A KEGG organism pathway
Organism: Pantoea rwandensis (Prokaryotes > Bacteria > Enterobacteria > Pantoea)
Projected from a reference pathway through KEGG orthologs, so not all of it need apply to this organism.

Reaction sequence 1 (genes listed for only part of it):
1. GTP => Formamidopyrimidine nucleoside triphosphate. GTP + H2O <=> Formamidopyrimidine nucleoside triphosphate (R00428, EC 3.5.4.16). Catalysed by GTP cyclohydrolase IA: folE (LH22_09325).
2. Formamidopyrimidine nucleoside triphosphate => 2,5-Diaminopyrimidine nucleoside triphosphate. Formamidopyrimidine nucleoside triphosphate + H2O <=> 2,5-Diaminopyrimidine nucleoside triphosphate + Formate (R05046, EC 3.5.4.16). Catalysed by GTP cyclohydrolase IA: folE.
3. 2,5-Diaminopyrimidine nucleoside triphosphate <=> 2,5-Diamino-6-(5'-triphosphoryl-3',4'-trihydroxy-2'-oxopentyl)-amino-4-oxopyrimidine (R05048, EC 3.5.4.16). Catalysed by GTP cyclohydrolase IA: folE.
4. 2,5-Diamino-6-(5'-triphosphoryl-3',4'-trihydroxy-2'-oxopentyl)-amino-4-oxopyrimidine => 7,8-Dihydroneopterin 3'-triphosphate. 7,8-Dihydroneopterin 3'-triphosphate + H2O <=> 2,5-Diamino-6-(5'-triphosphoryl-3',4'-trihydroxy-2'-oxopentyl)-amino-4-oxopyrimidine (R04639, EC 3.5.4.16). Catalysed by GTP cyclohydrolase IA: folE.
5. 7,8-Dihydroneopterin 3'-triphosphate => Dihydroneopterin phosphate. 7,8-Dihydroneopterin 3'-triphosphate + H2O <=> Dihydroneopterin phosphate + Diphosphate (R04638, EC 3.6.1.67). Catalysed by dihydroneopterin triphosphate diphosphatase: nudB (LH22_11160).
6. Dihydroneopterin phosphate => 7,8-Dihydroneopterin. Reaction R04621. No gene is listed for this step.
- Alternative to steps 5-6: 7,8-Dihydroneopterin 3'-triphosphate => 7,8-Dihydroneopterin. 7,8-Dihydroneopterin 3'-triphosphate + 3 H2O <=> 7,8-Dihydroneopterin + 3 Orthophosphate (R04620, EC 3.1.3.1). Catalysed by alkaline phosphatase: LH22_10870.
7. 7,8-Dihydroneopterin => 6-(Hydroxymethyl)-7,8-dihydropterin. 7,8-Dihydroneopterin <=> Glycolaldehyde + 6-(Hydroxymethyl)-7,8-dihydropterin (R03504, EC 4.1.2.25). Catalysed by 7,8-dihydroneopterin aldolase/epimerase/oxygenase: folB (LH22_05340).
8. 6-(Hydroxymethyl)-7,8-dihydropterin => 6-Hydroxymethyl-7,8-dihydropterin diphosphate. ATP + 6-(Hydroxymethyl)-7,8-dihydropterin <=> AMP + 6-Hydroxymethyl-7,8-dihydropterin diphosphate (R03503, EC 2.7.6.3). Catalysed by 2-amino-4-hydroxy-6-hydroxymethyldihydropteridine diphosphokinase: LH22_18625.
9. From the product of step 7: 6-(Hydroxymethyl)-7,8-dihydropterin => Dihydropteroate. 6-(Hydroxymethyl)-7,8-dihydropterin + 4-Aminobenzoate <=> Dihydropteroate + H2O (R03066, EC 2.5.1.15). Catalysed by dihydropteroate synthase: folP (LH22_19745).
10. From the product of step 8: 6-Hydroxymethyl-7,8-dihydropterin diphosphate => Dihydropteroate. 6-Hydroxymethyl-7,8-dihydropterin diphosphate + 4-Aminobenzoate <=> Diphosphate + Dihydropteroate (R03067, EC 2.5.1.15). Catalysed by dihydropteroate synthase: folP.
11. Dihydropteroate => Dihydrofolate. ATP + Dihydropteroate + L-Glutamate <=> ADP + Orthophosphate + Dihydrofolate (R02237, EC 6.3.2.12, 6.3.2.17). Catalysed by dihydrofolate synthase / folylpolyglutamate synthase: LH22_08800.
12. Dihydrofolate <=> Tetrahydrofolate. Tetrahydrofolate + NAD+ <=> Dihydrofolate + NADH + H+ (R00936, EC 1.5.1.3). Catalysed by dihydrofolate reductase: folA (LH22_19055). Alternatively: Tetrahydrofolate + NADP+ <=> Dihydrofolate + NADPH + H+ (R00939, EC 1.5.1.3). Catalysed by dihydrofolate reductase: folA.

Reaction sequence 2:
1. GTP => Formamidopyrimidine nucleoside triphosphate. Reaction R00428 (folE), as in step 1 of reaction sequence 1.
2. Formamidopyrimidine nucleoside triphosphate => 2,5-Diaminopyrimidine nucleoside triphosphate. Reaction R05046 (folE), as in step 2 of reaction sequence 1.
3. 2,5-Diaminopyrimidine nucleoside triphosphate => 2,5-Diamino-6-(5'-triphosphoryl-3',4'-trihydroxy-2'-oxopentyl)-amino-4-oxopyrimidine. Reaction R05048 (folE), as in step 3 of reaction sequence 1.
4. 2,5-Diamino-6-(5'-triphosphoryl-3',4'-trihydroxy-2'-oxopentyl)-amino-4-oxopyrimidine => 7,8-Dihydroneopterin 3'-triphosphate. Reaction R04639 (folE), as in step 4 of reaction sequence 1.
5. 7,8-Dihydroneopterin 3'-triphosphate => 6-Carboxy-5,6,7,8-tetrahydropterin. 7,8-Dihydroneopterin 3'-triphosphate + H2O <=> 6-Carboxy-5,6,7,8-tetrahydropterin + Acetaldehyde + Triphosphate (R09959, EC 4.1.2.50). Catalysed by 6-pyruvoyltetrahydropterin/6-carboxytetrahydropterin synthase: LH22_06950.
6. 6-Carboxy-5,6,7,8-tetrahydropterin => 7-Carboxy-7-carbaguanine. 6-Carboxy-5,6,7,8-tetrahydropterin <=> 7-Carboxy-7-carbaguanine + Ammonia (R10002, EC 4.3.99.3). Catalysed by 7-carboxy-7-deazaguanine synthase: LH22_06940.
7. 7-Carboxy-7-carbaguanine => 7-Cyano-7-carbaguanine. 2 ATP + Ammonia + 7-Carboxy-7-carbaguanine <=> 2 AMP + 2 Diphosphate + 7-Cyano-7-carbaguanine (R09978, EC 6.3.4.20). Catalysed by 7-cyano-7-deazaguanine synthase: LH22_17520.
8. 7-Cyano-7-carbaguanine => 7-Aminomethyl-7-carbaguanine. 7-Aminomethyl-7-carbaguanine + 2 NADP+ <=> 7-Cyano-7-carbaguanine + 2 NADPH + 2 H+ (R07605, EC 1.7.1.13). Catalysed by 7-cyano-7-deazaguanine reductase: queF (LH22_06850).

Reaction sequence 3:
1. GTP => (8S)-3',8-Cyclo-7,8-dihydroguanosine 5'-triphosphate. GTP + S-Adenosyl-L-methionine + Reduced acceptor <=> (8S)-3',8-Cyclo-7,8-dihydroguanosine 5'-triphosphate + 5'-Deoxyadenosine + L-Methionine + Acceptor (R09394, EC 4.1.99.22). Catalysed by GTP 3',8-cyclase: moaA (LH22_16355).
2. (8S)-3',8-Cyclo-7,8-dihydroguanosine 5'-triphosphate => Precursor Z. (8S)-3',8-Cyclo-7,8-dihydroguanosine 5'-triphosphate + H2O <=> Precursor Z + Diphosphate (R11372, EC 4.6.1.17). Catalysed by cyclic pyranopterin monophosphate synthase: moaC (LH22_16345).
3. Precursor Z => Molybdopterin. Precursor Z + 2 Thiocarboxy-[sulfur-carrier protein] <=> Molybdopterin + 2 Sulfur-carrier protein (R09395, EC 2.8.1.12). Catalysed by molybdopterin synthase catalytic subunit: moaE (LH22_16335).
4. Molybdopterin => Adenylated molybdopterin. ATP + Molybdopterin <=> Diphosphate + Adenylated molybdopterin (R09726, EC 2.7.7.75). Catalysed by molybdopterin adenylyltransferase: mogA (LH22_19130).
5. Adenylated molybdopterin => Molybdoenzyme molybdenum cofactor. Adenylated molybdopterin + Molybdate <=> Molybdoenzyme molybdenum cofactor + AMP + H2O (R09735, EC 2.10.1.1). Catalysed by molybdopterin molybdotransferase: LH22_15880.

Further reactions:
- GTP => 2,5-Diamino-6-(5-phospho-D-ribosylamino)pyrimidin-4(3H)-one. GTP + 4 H2O <=> Formate + 2,5-Diamino-6-(5-phospho-D-ribosylamino)pyrimidin-4(3H)-one + 2 Orthophosphate (R00425, EC 3.5.4.25). Catalysed by GTP cyclohydrolase II: ribA (LH22_11910).
- 7,8-Dihydroneopterin 3'-triphosphate => 6-Pyruvoyltetrahydropterin. 7,8-Dihydroneopterin 3'-triphosphate <=> 6-Pyruvoyltetrahydropterin + Triphosphate (R04286, EC 4.2.3.12). Catalysed by 6-pyruvoyltetrahydropterin/6-carboxytetrahydropterin synthase: LH22_06950.
- 7,8-Dihydroneopterin => 7,8-Dihydroxanthopterin. 7,8-Dihydroneopterin + Oxygen <=> 7,8-Dihydroxanthopterin + Formate + Glycolaldehyde (R11037, EC 1.13.11.81). Catalysed by 7,8-dihydroneopterin aldolase/epimerase/oxygenase: folB.
- 7,8-Dihydroneopterin <=> 7,8-Dihydromonapterin (R11073, EC 5.1.99.8). Catalysed by 7,8-dihydroneopterin aldolase/epimerase/oxygenase: folB.
- Dihydrofolate <=> Folate. Dihydrofolate + NAD+ <=> Folate + NADH + H+ (R02235, EC 1.5.1.3). Catalysed by dihydrofolate reductase: folA.
- Folate => Tetrahydrofolate. Tetrahydrofolate + 2 NAD+ <=> Folate + 2 NADH + 2 H+ (R00937, EC 1.5.1.3). Catalysed by dihydrofolate reductase: folA.
- Tetrahydrofolate <=> THF-L-glutamate. ATP + Tetrahydrofolate + L-Glutamate <=> ADP + Orthophosphate + THF-L-glutamate (R00942, EC 6.3.2.17). Catalysed by dihydrofolate synthase / folylpolyglutamate synthase: LH22_08800.
- Folate => Tetrahydrofolate. Tetrahydrofolate + 2 NADP+ <=> Folate + 2 NADPH + 2 H+ (R00940, EC 1.5.1.3). Catalysed by dihydrofolate reductase: folA.
- Dihydrofolate <=> Folate. Dihydrofolate + NADP+ <=> Folate + NADPH + H+ (R02236, EC 1.5.1.3). Catalysed by dihydrofolate reductase: folA.
- 7,8-Dihydrobiopterin => Tetrahydrobiopterin. Tetrahydrobiopterin + NADP+ <=> 7,8-Dihydrobiopterin + NADPH + H+ (R11765, EC 1.5.1.3). Catalysed by dihydrofolate reductase: folA.
- Molybdoenzyme molybdenum cofactor => Guanylyl molybdenum cofactor. Molybdoenzyme molybdenum cofactor + GTP <=> Guanylyl molybdenum cofactor + Diphosphate (R11581, EC 2.7.7.77). Catalysed by molybdenum cofactor guanylyltransferase: mobA (LH22_02505).
- Chorismate => 4-Amino-4-deoxychorismate. Chorismate + L-Glutamine <=> 4-Amino-4-deoxychorismate + L-Glutamate (R01716, EC 2.6.1.85). Catalysed by para-aminobenzoate synthetase component II: LH22_03955; para-aminobenzoate synthetase component I: pabB (LH22_11465).
- 4-Amino-4-deoxychorismate => 4-Aminobenzoate. 4-Amino-4-deoxychorismate <=> 4-Aminobenzoate + Pyruvate (R05553, EC 4.1.3.38). Catalysed by 4-amino-4-deoxychorismate lyase: LH22_14755.
- THF-polyglutamate <=> THF-polyglutamate. ATP + THF-polyglutamate(n) + L-Glutamate <=> ADP + Orthophosphate + THF-polyglutamate(n+1) (R04241, EC 6.3.2.17). Catalysed by dihydrofolate synthase / folylpolyglutamate synthase: LH22_08800.

Other genes on the map:
- LH22_16350: molybdopterin biosynthesis protein

The pathway described above: Folate biosynthesis - Pantoea rwandensis
KEGG pathway kln00790
Class: Metabolism > Metabolism of cofactors and vitamins

Modules complete in this genome:
- Tetrahydrofolate biosynthesis, GTP => THF (M00126)
- Molybdenum cofactor biosynthesis, GTP => molybdenum cofactor (M00880)
- PreQ1 biosynthesis, GTP => 7-Aminomethyl-7-deazaguanine (M00988)
